# Nitrogen metabolism - Polynucleobacter antarcticus
KEGG pathway pani00910
Organism: Polynucleobacter antarcticus (Prokaryotes > Bacteria > Betaproteobacteria > Polynucleobacter)
Derived from the reference map by orthology, which does not show that the pathway is active here.
Only part of this genome's gene assignments is listed here.
Class: Metabolism > Energy metabolism

[Reactions]
L-Glutamate <=> Ammonia. L-Glutamate + NADP+ + H2O <=> 2-Oxoglutarate + Ammonia + NADPH + H+ (R00248, EC 1.4.1.13). Catalysed by glutamate synthase (NADPH) small chain: gltD (DCO16_00475), gltD (DCO16_03080).
L-Glutamine => L-Glutamate. 2 L-Glutamate + NADP+ <=> L-Glutamine + 2-Oxoglutarate + NADPH + H+ (R00114, EC 1.4.1.13). Catalysed by glutamate synthase (NADPH) small chain: gltD.
